# Cnih3
Organism: Mus musculus (translated from human by orthology)
Identifier: Q6ZWS4
Protein name: Protein cornichon homolog 3

Regulation collected from pathway and interaction resources:
Ar (Androgen receptor) regulates transcription of Cnih3 [HTRIdb; PMID 20610535]